A KEGG organism pathway
Organism: Coccinella septempunctata (seven-spotted ladybird) (Eukaryotes > Animals > Insects > Coleoptera)
Derived from the reference map by orthology, which does not show that the pathway is active here.

[Reaction sequence 1]
1. L-Glutamate => 4-Aminobutanoate. L-Glutamate <=> 4-Aminobutanoate + CO2 (R00261, EC 4.1.1.15). Catalysed by glutamate decarboxylase: 123306908.
2. 4-Aminobutanoate <=> Succinate semialdehyde. 4-Aminobutanoate + 2-Oxoglutarate <=> Succinate semialdehyde + L-Glutamate (R01648, EC 2.6.1.19). Catalysed by 4-aminobutyrate aminotransferase / (S)-3-amino-2-methylpropionate transaminase: 123313191.
3. Succinate semialdehyde => Succinate. Succinate semialdehyde + NAD+ + H2O <=> Succinate + NADH + H+ (R00713, EC 1.2.1.24). Catalysed by succinate-semialdehyde dehydrogenase: Ssadh (123314687).

[Reaction sequence 2 (genes listed for only part of it)]
1. Acetyl-CoA <=> Acetoacetyl-CoA. 2 Acetyl-CoA <=> CoA + Acetoacetyl-CoA (R00238, EC 2.3.1.9). Catalysed by acetyl-CoA C-acetyltransferase: 123315605, 123316133.
2. Acetoacetyl-CoA + Acetyl-CoA => (S)-3-Hydroxy-3-methylglutaryl-CoA. (S)-3-Hydroxy-3-methylglutaryl-CoA + CoA <=> Acetyl-CoA + H2O + Acetoacetyl-CoA (R01978, EC 2.3.3.10). Catalysed by hydroxymethylglutaryl-CoA synthase: 123306641.
3. (S)-3-Hydroxy-3-methylglutaryl-CoA => Acetoacetate + Acetyl-CoA. (S)-3-Hydroxy-3-methylglutaryl-CoA <=> Acetyl-CoA + Acetoacetate (R01360, EC 4.1.3.4). Catalysed by hydroxymethylglutaryl-CoA lyase: 123321789.
4. Acetoacetate <=> (R)-3-Hydroxybutanoate. (R)-3-Hydroxybutanoate + NAD+ <=> Acetoacetate + NADH + H+ (R01361, EC 1.1.1.30). Catalysed by 3-hydroxybutyrate dehydrogenase: 123314021, 123307295, 123310147.
5. From the product of step 3: Acetoacetate => Acetone. Reaction R01366. No gene is listed for this step.

[Further reactions]
- Acetoacetate <=> Acetoacetyl-CoA. Succinyl-CoA + Acetoacetate <=> Succinate + Acetoacetyl-CoA (R00410, EC 2.8.3.5). Catalysed by 3-oxoacid CoA-transferase: SCOT (123314449).
- Butanoyl-CoA => Crotonoyl-CoA. Butanoyl-CoA + FAD <=> FADH2 + Crotonoyl-CoA (R01175, EC 1.3.8.1). Catalysed by butyryl-CoA dehydrogenase: Arc42 (123320175), 123316587.
- Crotonoyl-CoA <=> (S)-3-Hydroxybutanoyl-CoA. (S)-3-Hydroxybutanoyl-CoA <=> Crotonoyl-CoA + H2O (R03026, EC 4.2.1.17). Catalysed by enoyl-CoA hydratase: Echs1 (123317048); enoyl-CoA hydratase / long-chain 3-hydroxyacyl-CoA dehydrogenase: Mtpalpha (123312294).
- (S)-3-Hydroxybutanoyl-CoA <=> Acetoacetyl-CoA. (S)-3-Hydroxybutanoyl-CoA + NAD+ <=> Acetoacetyl-CoA + NADH + H+ (R01975, EC 1.1.1.35). Catalysed by 3-hydroxyacyl-CoA dehydrogenase: 123318026, 123318027.
- 2-Oxoglutarate => 2-Hydroxyglutarate. 2-Hydroxyglutarate + FAD <=> 2-Oxoglutarate + FADH2 (R03534, EC 1.1.99.2). Catalysed by 2-hydroxyglutarate dehydrogenase: 123310241.

This pathway is Butanoate metabolism - Coccinella septempunctata (seven-spotted ladybird).
KEGG pathway cset00650
Class: Metabolism > Carbohydrate metabolism

[Modules complete in this genome]
- GABA (gamma-Aminobutyrate) shunt (M00027)
